Target: 1700102P08Rik
Organism: Mus musculus (translated from human by orthology)
Evidence: text mining, prediction, high-throughput screens or automatic expansion of pathway diagrams; not curated as such by hand
Identifier: Q9D9C7
Protein name: Uncharacterized protein C3orf62 homolog

Text-mined or predicted regulation:
Transcription factors without a cited paper, each regulates transcription of 1700102P08Rik: Hnf4a [PAZAR, DoRothEA confidence D]